EMBL GEMs Corynebacterium capitovis DSM 44611: Oxidative Phosphorylation
Organism: Corynebacterium capitovis DSM 44611
13 reactions and 17 genes.
The model file names no subsystems; reactions are grouped by the subsystem or pathway that their identifiers have in BiGG, VMH, KEGG or MetaCyc, so a group may be only a fragment of its pathway.

1. Cytochrome oxidase bo3 (ubiquinol-8: 2.5 protons) (CYTBO3)
   2.5 H+ [cytosol] + 0.5 O2 [cytosol] + Ubiquinol-8 [cytosol] → H2O [cytosol] + Ubiquinone-8 [cytosol] + 2.5 H+ [extracellular space]

2. L-Lactate dehydrogenase (ubiquinone) (L_LACD2), EC 1.1.2.3
   L-Lactate + Ubiquinone-8 → Pyruvate + Ubiquinol-8  (cytosol)
   Genes: WP_018017696.1 and WP_018017697.1 and WP_018017698.1

3. Pyruvate oxidase (POX)
   H2O + Pyruvate + Ubiquinone-8 → Acetate + CO2 + Ubiquinol-8  (cytosol)
   Genes: WP_018018230.1

4. L-Lactate dehydrogenase (menaquinone) (L_LACD3), EC 1.1.2.3
   L-Lactate + Menaquinone 8 → Menaquinol 8 + Pyruvate  (cytosol)
   Genes: WP_018017696.1 and WP_018017697.1 and WP_018017698.1

5. NADH dehydrogenase (ubiquinone-8 ) (NADH5)
   H+ + NADH + Ubiquinone-8 → NAD+ + Ubiquinol-8  (cytosol)
   Genes: WP_018017084.1

6. NADPH Quinone Reductase (Ubiquinone-8) (NADPHQR2)
   H+ + NADPH + Ubiquinone-8 → NADP+ + Ubiquinol-8  (cytosol)
   Genes: WP_018017018.1

7. QRr
   H+ + NADPH + Ubiquinone → NADP+ + Ubiquinol  (cytosol)
   Genes: WP_018017296.1

8. Thioredoxin reductase (NADPH) (TRDR), EC 1.8.1.9
   H+ + NADPH + Oxidized thioredoxin → NADP+ + Reduced thioredoxin  (cytosol)
   Genes: WP_018017120.1 or WP_018017212.1 or WP_018017213.1

9. Cytochrome b6/f complex periplasm (CBFCpp)
   2 H+ [cytosol] + 2 Plastocyanin(Cu2+) [periplasm] + Plastoquinol [periplasm] → 4 H+ [periplasm] + 2 Plastocyanin(Cu+) [periplasm] + Plastoquinone [periplasm]

10. Cytochrome c oxidase, synechocystis (2 protons periplasm) (CYO1b2pp_syn)
   4 H+ [cytosol] + 0.5 O2 [periplasm] + 2 Plastocyanin(Cu+) [periplasm] → 2 H+ [periplasm] + H2O [periplasm] + 2 Plastocyanin(Cu2+) [periplasm]

11. NAD(P)H dehydrogenase (plastoquinone-8 & 3 protons) (periplasm) (NDH1_2p)
   4 H+ [cytosol] + NADH [cytosol] + Plastoquinone [periplasm] → NAD+ [cytosol] + 3 H+ [periplasm] + Plastoquinol [periplasm]

12. CYO1a
   2 H+ [cytosol] + 2 Ferricytochrome c [cytosol] + Ubiquinol [cytosol] → 2 H+ [extracellular space] + 2 Ferrocytochrome c C42H53FeN8O6S2 [cytosol] + Ubiquinone [cytosol]
   Genes: WP_018016731.1 and WP_018016732.1 and WP_018016733.1

13. CYO1b
   0.5 O2 + 2 Ferrocytochrome c C42H53FeN8O6S2 → H2O + 2 Ferricytochrome c  (cytosol)
   Genes: WP_018016502.1 and WP_018016728.1 and WP_040356535.1 and WP_083893894.1